DNA replication in Nitrosococcus watsonii C-113

Class: Genetic information processing. Proteins placed by automatic annotation (unreviewed entries).

Member: ribonucleoside-diphosphate reductase (EC 1.17.4.1). Genes: Nwat_0605 (D8KB27), Nwat_0606 (D8KB28)
  a 2'-deoxyribonucleoside 5'-diphosphate + [thioredoxin]-disulfide + H2O = a ribonucleoside 5'-diphosphate + [thioredoxin]-dithiol [RHEA:23252]
